Pathway: RNA polymerase - Pectobacterium peruviense
KEGG pathway ppeu03020
Organism: Pectobacterium peruviense (Prokaryotes > Bacteria > Enterobacteria > Pectobacterium)
The steps and any description are KEGG's general ones. This genome's genes are matched to them by orthology.
Class: Genetic Information Processing > Transcription

Genes
- rpoB (DUT67_20860): (GenBank) DNA-directed RNA polymerase subunit beta [K03043; EC 2.7.7.6]
- rpoC (DUT67_20855): (GenBank) DNA-directed RNA polymerase subunit beta' [K03046; EC 2.7.7.6]
- rpoA (DUT67_02410): (GenBank) DNA-directed RNA polymerase subunit alpha [K03040; EC 2.7.7.6]
- rpoZ (DUT67_21805): (GenBank) DNA-directed RNA polymerase subunit omega [K03060; EC 2.7.7.6]
